Organism: Microterricola viridarii. Proteins placed by automatic annotation (unreviewed entries).

Sub-pathway: L-glutamate 5-semialdehyde from L-glutamate
Step 1 of 2: glutamate 5-kinase (EC 2.7.2.11). Genes: proB (AWU67_05745, A0A0X8E2G5), proB (SAMN04489834_1990, A0A1H1UEU6)
  L-glutamate + ATP = L-glutamyl 5-phosphate + ADP [RHEA:14877]
Step 2 of 2: glutamate-5-semialdehyde dehydrogenase (EC 1.2.1.41). Genes: proA (AWU67_05750, A0A109QYI0), proA (SAMN04489834_1991, A0A1H1UFY5)
  L-glutamate 5-semialdehyde + phosphate + NADP(+) = L-glutamyl 5-phosphate + NADPH + H(+) [RHEA:19541]

Sub-pathway: L-proline from L-glutamate 5-semialdehyde
Step 1 of 1: pyrroline-5-carboxylate reductase (EC 1.5.1.2). Genes: proC (AWU67_13475, A0A109QY75), proC (SAMN04489834_0484, A0A1H1MV06)
  L-proline + NADP(+) = (S)-1-pyrroline-5-carboxylate + NADPH + 2 H(+) [RHEA:14109]
  L-proline + NAD(+) = (S)-1-pyrroline-5-carboxylate + NADH + 2 H(+) [RHEA:14105]

Not placed at a step:
Other members. Genes: rocD (AWU67_15280, A0A0Y0P704), SAMN04489834_0111 (A0A1H1LI16)

Pathway: L-proline biosynthesis (amino-acid biosynthesis) in Microterricola viridarii.
